Pantothenate and CoA biosynthesis in Lelliottia amnigena
Subsystem of Lelliottia_amnigena_S13_bc13_testmultiplegenomes (TheMEMOLab/SalmonMicrobialGenomeAtlas_SMGA), a genome-scale metabolic model of Lelliottia amnigena. It holds 13 reactions and 12 genes.
The model file names no subsystems; reactions are grouped by the subsystem or pathway that their identifiers have in BiGG, VMH, KEGG or MetaCyc, so a group may be only a fragment of its pathway.

- Nicotinamide adenine dinucleotide phosphate + pant_R <=> H+ + Nicotinamide adenine dinucleotide phosphate - reduced + 2-Dehydropantoate in the cytosol. Pantoate NADP plus 2 oxidoreductase (EC 1.1.1.169), encoded by Lelliottia_amnigena_S13_bc13__testmultiplegenomes.RAST.CDS.2879 or Lelliottia_amnigena_S13_bc13__testmultiplegenomes.RAST.CDS.979.
- H2O + 5,10-Methylenetetrahydrofolate + 3-Methyl-2-oxobutanoate <=> 5,6,7,8-Tetrahydrofolate + 2-Dehydropantoate in the cytosol. 5 10 Methylenetetrahydrofolate 3 methyl 2 oxobutanoate hydroxymethyltransferase (EC 2.1.2.11), encoded by Lelliottia_amnigena_S13_bc13__testmultiplegenomes.RAST.CDS.3071.
- ATP + Pantetheine => H+ + ADP + Pantetheine 4'-phosphate in the cytosol. ATP pantothenate 4 phosphotransferase (EC 2.7.1.33, 2.7.1.34), encoded by Lelliottia_amnigena_S13_bc13__testmultiplegenomes.RAST.CDS.3626.
- ATP + Pantetheine 4'-phosphate => Diphosphate + Dephospho-CoA in the cytosol. ATP pantetheine 4 phosphate adenylyltransferase (EC 2.7.7.3), encoded by Lelliottia_amnigena_S13_bc13__testmultiplegenomes.RAST.CDS.3726.
- ATP + Dephospho-CoA => H+ + ADP + Coenzyme A in the cytosol. ATP dephospho CoA 3 phosphotransferase (EC 2.7.1.24), encoded by Lelliottia_amnigena_S13_bc13__testmultiplegenomes.RAST.CDS.3107.
- H+ + Nicotinamide adenine dinucleotide phosphate - reduced + alac_S <=> Nicotinamide adenine dinucleotide phosphate + (R)-2,3-Dihydroxy-3-methylbutanoate in the cytosol. 2 3 Dihydroxy 3 methylbutanoate NADP plus oxidoreductase isomerizing (EC 1.1.1.86), encoded by Lelliottia_amnigena_S13_bc13__testmultiplegenomes.RAST.CDS.4043 or Lelliottia_amnigena_S13_bc13__testmultiplegenomes.RAST.CDS.4042.
- (R)-2,3-Dihydroxy-3-methylbutanoate => H2O + 3-Methyl-2-oxobutanoate in the cytosol. 2 3 Dihydroxy 3 methylbutanoate hydro lyase (EC 4.2.1.9), encoded by Lelliottia_amnigena_S13_bc13__testmultiplegenomes.RAST.CDS.4039.
- ATP + pnto_R => H+ + ADP + D-4'-Phosphopantothenate in the cytosol. ATP pantothenate 4 phosphotransferase (EC 2.7.1.33), encoded by Lelliottia_amnigena_S13_bc13__testmultiplegenomes.RAST.CDS.3626.
- CTP + L-Cysteine + D-4'-Phosphopantothenate => 2 H+ + Diphosphate + CMP + N-((R)-4-Phosphopantothenoyl)-L-cysteine in the cytosol. 4 Phosphopantothenate L cysteine ligase (EC 6.3.2.5), encoded by Lelliottia_amnigena_S13_bc13__testmultiplegenomes.RAST.CDS.3732.
- H+ + N-((R)-4-Phosphopantothenoyl)-L-cysteine => CO2 + Pantetheine 4'-phosphate in the cytosol. N R 4 Phosphopantothenoyl L cysteine carboxy lyase (EC 4.1.1.36), encoded by Lelliottia_amnigena_S13_bc13__testmultiplegenomes.RAST.CDS.3732.
- ATP + L-Cysteine + D-4'-Phosphopantothenate => 2 H+ + Diphosphate + AMP + N-((R)-4-Phosphopantothenoyl)-L-cysteine in the cytosol. 4 Phosphopantothenate L cysteine ligase (EC 6.3.2.5, 6.3.2.51), encoded by Lelliottia_amnigena_S13_bc13__testmultiplegenomes.RAST.CDS.3732.
- H2O + ACP => 2 H+ + Pantetheine 4'-phosphate + Apoprotein in the cytosol. Acyl carrier protein 4 pantetheine phosphohydrolase (EC 3.1.4.14), encoded by Lelliottia_amnigena_S13_bc13__testmultiplegenomes.RAST.CDS.2902.
- Coenzyme A + Apoprotein <=> Adenosine 3',5'-bisphosphate + ACP in the cytosol. CoA apo acyl carrier protein pantetheinephosphotransferase (EC 2.7.8.-, 2.7.8.7), encoded by Lelliottia_amnigena_S13_bc13__testmultiplegenomes.RAST.CDS.37.